Organism: Lolium perenne
Source: MapMan bin assignment (PLAZA 5.0)

Genes assigned to this bin (1):
- V3.Lp_chr7_0.1G9246

MapMan bin: RNA biosynthesis > RNA polymerase II-dependent transcription > transcription elongation > regulatory protein (MINIYO)
Identifier: 15.3.5.5
Parent bin: RNA biosynthesis > RNA polymerase II-dependent transcription > transcription elongation
